Solute transport > carrier-mediated transport > MPC pyruvate carrier complex > component MPC1
Cucumis sativus L., MapMan bin assignment (PLAZA 5.0)

Identifier: 24.2.22.1
Parent bin: Solute transport > carrier-mediated transport > MPC pyruvate carrier complex

Genes assigned to this bin (2):
- CsaV3_1G000720
- CsaV3_6G042760
